Prephenate biosynthesis in Halalkalibacter hemicellulosilyticusJCM 9152

Class: Metabolic intermediate biosynthesis. Proteins placed by automatic annotation (unreviewed entries).

Sub-pathway: prephenate from chorismate
Step 1 of 1: chorismate mutase (EC 5.4.99.5). Genes: JCM9152_358 (W4QCD0)
  chorismate = prephenate [RHEA:13897]
